# Nitrogen metabolism - Chryseobacterium gambrini
KEGG pathway cgam00910
Organism: Chryseobacterium gambrini (Prokaryotes > Bacteria > Bacteroidota > Chryseobacterium)
Derived from the reference map by orthology, which does not show that the pathway is active here.
Only part of this genome's gene assignments is listed here.
Class: Metabolism > Energy metabolism

## Reactions
L-Glutamate <=> Ammonia. L-Glutamate + NADP+ + H2O <=> 2-Oxoglutarate + Ammonia + NADPH + H+ (R00248, EC 1.4.1.4). Catalysed by glutamate dehydrogenase (NADP+): gdhA (PFY09_12310).
CO2 => HCO3-. HCO3- + H+ <=> CO2 + H2O (R10092, EC 4.2.1.1). Catalysed by carbonic anhydrase: PFY09_14595.
